A KEGG organism pathway
Organism: Arthrobacter gengyunqii (Prokaryotes > Bacteria > Actinomycetota > Arthrobacter)
Derived from the reference map by orthology, which does not show that the pathway is active here.

## Reactions
- Propanoyl-CoA <=> Propenoyl-CoA. Propanoyl-CoA + Oxygen <=> Propenoyl-CoA + Hydrogen peroxide (R12356, EC 1.3.3.6). Catalysed by acyl-CoA oxidase: MUG94_08855.
- Propenoyl-CoA <=> 3-Hydroxypropionyl-CoA. 3-Hydroxypropionyl-CoA <=> Propenoyl-CoA + H2O (R03045, EC 4.2.1.17). Catalysed by enoyl-CoA hydratase: MUG94_09435.
- 3-Oxopropanoate => Acetyl-CoA. 3-Oxopropanoate + CoA + NAD+ <=> Acetyl-CoA + CO2 + NADH + H+ (R00705, EC 1.2.1.18, 1.2.1.27). Catalysed by malonate-semialdehyde dehydrogenase (acetylating) / methylmalonate-semialdehyde dehydrogenase: MUG94_03885.
- 3-Oxopropanoate => Acetyl-CoA. 3-Oxopropanoate + CoA + NADP+ <=> Acetyl-CoA + CO2 + NADPH + H+ (R00706, EC 1.2.1.18). Catalysed by malonate-semialdehyde dehydrogenase (acetylating) / methylmalonate-semialdehyde dehydrogenase: MUG94_03885.
- beta-Alanine <=> 3-Oxopropanoate. beta-Alanine + 2-Oxoglutarate <=> 3-Oxopropanoate + L-Glutamate (R00908, EC 2.6.1.19, 2.6.1.55). Catalysed by 4-aminobutyrate aminotransferase / (S)-3-amino-2-methylpropionate transaminase / 5-aminovalerate transaminase: gabT (MUG94_14330); taurine---2-oxoglutarate transaminase: MUG94_03880.
- beta-Alanine => Pantothenate. ATP + (R)-Pantoate + beta-Alanine <=> AMP + Diphosphate + Pantothenate (R02473, EC 6.3.2.1). Catalysed by pantoate--beta-alanine ligase: panC (MUG94_00475).
- L-Aspartate => beta-Alanine. L-Aspartate <=> beta-Alanine + CO2 (R00489, EC 4.1.1.15). Catalysed by glutamate decarboxylase: MUG94_09305.
- 5,6-Dihydrouracil <=> 3-Ureidopropionate. 5,6-Dihydrouracil + H2O <=> 3-Ureidopropionate (R02269, EC 3.5.2.2). Catalysed by dihydropyrimidinase: hydA (MUG94_02885).
- 3-Ureidopropionate <=> beta-Alanine. 3-Ureidopropionate + H2O <=> beta-Alanine + CO2 + Ammonia (R00905, EC 3.5.1.6). Catalysed by beta-ureidopropionase: MUG94_02880; beta-ureidopropionase / N-carbamoyl-L-amino-acid hydrolase: MUG94_05305.
- 3-Aminopropanal => beta-Alanine. 3-Aminopropanal + NAD+ + H2O <=> beta-Alanine + NADH + H+ (R00904, EC 1.2.1.3). Catalysed by aldehyde dehydrogenase (NAD+): MUG94_00340, MUG94_09430, MUG94_11680.
- 4-Aminobutyraldehyde => 4-Aminobutanoate. 4-Aminobutyraldehyde + NAD+ + H2O <=> 4-Aminobutanoate + NADH + H+ (R02549, EC 1.2.1.3). Catalysed by aldehyde dehydrogenase (NAD+): MUG94_00340, MUG94_09430, MUG94_11680.

Name of this pathway: beta-Alanine metabolism - Arthrobacter gengyunqii
KEGG pathway ageg00410
Class: Metabolism > Metabolism of other amino acids
